Organism: Pseudochrobactrum saccharolyticum. Proteins placed by automatic annotation (unreviewed entries).

Sub-pathway: glycine from L-threonine
Step 1 of 2: L-threonine 3-dehydrogenase (EC 1.1.1.103). Genes: tdh (HNQ68_000434, A0A7W8AGF9)
  L-threonine + NAD(+) = (2S)-2-amino-3-oxobutanoate + NADH + H(+) [RHEA:13161]
Step 2 of 2: glycine C-acetyltransferase (EC 2.3.1.29). Genes: kbl (HNQ68_000435, A0A7W8ENU2)
  glycine + acetyl-CoA = (2S)-2-amino-3-oxobutanoate + CoA [RHEA:20736]

Pathway: L-threonine degradation via oxydo-reductase pathway (amino-acid degradation) in Pseudochrobactrum saccharolyticum.
